RNA biosynthesis > RNA polymerase III-dependent transcription > transcription factor (TFIIIa)
Lotus japonicus, MapMan bin assignment (PLAZA 5.0)

Identifier: 15.4.2
Parent bin: RNA biosynthesis > RNA polymerase III-dependent transcription

Genes assigned to this bin (2):
- Lj3g0017551
- LjContig00238g0006541
